Organism: Clostridium acidisoli DSM 12555. Proteins placed by automatic annotation (unreviewed entries).

Other members. Genes: SAMN02745134_02363 (A0A1W1XM87), SAMN02745134_02362 (A0A1W1XMQ1), SAMN02745134_03244 (A0A1W1XUT3)

Pathway: Fe-Mo cofactor biosynthesis (cofactor biosynthesis) in Clostridium acidisoli DSM 12555.
